Nutrient uptake > metal homeostasis > copper > regulation > bHLH-Ib-class iron/copper homeostasis regulator
Glycine max, MapMan bin assignment (PLAZA 5.0)

Identifier: 25.4.3.1.3
Parent bin: Nutrient uptake > metal homeostasis > copper > regulation

Genes assigned to this bin (3):
- BHLH300 (bHLH transcription factor bHLH300)
- BHLH320 (bHLH transcription factor bHLH320)
- Glyma.19G132500
